Pathway: Histidine metabolism - Pontibacter sp. SGAir0037
KEGG pathway pont00340
Organism: Pontibacter sp. SGAir0037 (Prokaryotes > Bacteria > Bacteroidota > Pontibacter)
Derived from the reference map by orthology, which does not show that the pathway is active here.
Only part of this genome's gene assignments is listed here.
Class: Metabolism > Amino acid metabolism

Reactions
  5-(5-Phospho-D-ribosylaminoformimino)-1-(5-phosphoribosyl)-imidazole-4-carboxamide <=> N-(5'-Phospho-D-1'-ribulosylformimino)-5-amino-1-(5''-phospho-D-ribosyl)-4-imidazolecarboxamide (R04640, EC 5.3.1.16). Catalysed by phosphoribosylformimino-5-aminoimidazole carboxamide ribotide isomerase: hisA (C1N53_06345).
  N-(5'-Phospho-D-1'-ribulosylformimino)-5-amino-1-(5''-phospho-D-ribosyl)-4-imidazolecarboxamide => D-erythro-1-(Imidazol-4-yl)glycerol 3-phosphate. N-(5'-Phospho-D-1'-ribulosylformimino)-5-amino-1-(5''-phospho-D-ribosyl)-4-imidazolecarboxamide + L-Glutamine <=> D-erythro-1-(Imidazol-4-yl)glycerol 3-phosphate + 1-(5'-Phosphoribosyl)-5-amino-4-imidazolecarboxamide + L-Glutamate (R04558, EC 4.3.2.10). Catalysed by imidazole glycerol-phosphate synthase subunit HisF: C1N53_06340; imidazole glycerol-phosphate synthase subunit HisH: hisH (C1N53_06350).
  L-Histidinol => L-Histidinal. L-Histidinol + NAD+ <=> L-Histidinal + NADH + H+ (R03012, EC 1.1.1.23). Catalysed by histidinol dehydrogenase: hisD (C1N53_06425).
  L-Histidinal => L-Histidine. L-Histidinal + H2O + NAD+ <=> L-Histidine + NADH + H+ (R01163, EC 1.1.1.23). Catalysed by histidinol dehydrogenase: hisD.
  L-Histidine => Urocanate. L-Histidine <=> Urocanate + Ammonia (R01168, EC 4.3.1.3). Catalysed by histidine ammonia-lyase: hutH (C1N53_10395).
  L-Histidine => Hercynine. L-Histidine + 3 S-Adenosyl-L-methionine + H+ <=> Hercynine + 3 S-Adenosyl-L-homocysteine (R01169, EC 2.1.1.44). Catalysed by L-histidine Nalpha-methyltransferase: egtD (C1N53_04905).

Modules complete in this genome
  Histidine biosynthesis, PRPP => histidine (M00026)
